A KEGG organism pathway
Organism: Roseateles depolymerans (Prokaryotes > Bacteria > Betaproteobacteria > Roseateles)
Genes are placed on KEGG's reference pathway by orthology. The organism may not use every step.

Reactions:
* 1-Hydroxymethylnaphthalene => 1-Naphthaldehyde. 1-Hydroxymethylnaphthalene + NAD+ <=> 1-Naphthaldehyde + NADH + H+ (R06917, EC 1.1.1.1). Catalysed by S-(hydroxymethyl)glutathione dehydrogenase / alcohol dehydrogenase: RD2015_2451; alcohol dehydrogenase, propanol-preferring: RD2015_3384.
* (2-Naphthyl)methanol => 2-Naphthaldehyde. (2-Naphthyl)methanol + NAD+ <=> 2-Naphthaldehyde + NADH + H+ (R06927, EC 1.1.1.1). Catalysed by S-(hydroxymethyl)glutathione dehydrogenase / alcohol dehydrogenase: RD2015_2451; alcohol dehydrogenase, propanol-preferring: RD2015_3384.

Name of this pathway: Naphthalene degradation - Roseateles depolymerans
KEGG pathway rdp00626
Class: Metabolism > Xenobiotics biodegradation and metabolism
